MapMan bin: Cell wall organisation > hemicellulose > xylan > modification and degradation > xylan O-acetyltransferase (XOAT)
Species: Eucalyptus grandis
Database: MapMan bin assignment (PLAZA 5.0)
Identifier: 21.2.2.2.2
Parent bin: Cell wall organisation > hemicellulose > xylan > modification and degradation

Genes assigned to this bin (14):
LOC104427840, LOC104454423, LOC104426370, LOC104421065, LOC104421040, LOC104421039, LOC104421716, LOC104427839, LOC104457073, LOC104426357, Eucgr.L03073, LOC104426028, LOC104448520, LOC104426358
